Pathway: Glycolysis / Gluconeogenesis - Brevundimonas staleyi
KEGG pathway bsta00010
Organism: Brevundimonas staleyi (Prokaryotes > Bacteria > Alphaproteobacteria > Brevundimonas)
Genes are placed on KEGG's reference pathway by orthology. The organism may not use every step.
Class: Metabolism > Carbohydrate metabolism

Gluconeogenesis, oxaloacetate => fructose-6P (module M00003, complete in this genome):
1. Oxaloacetate => Phosphoenolpyruvate. GTP + Oxaloacetate <=> GDP + Phosphoenolpyruvate + CO2 (R00431, EC 4.1.1.32). Catalysed by phosphoenolpyruvate carboxykinase (GTP): ACETK8_12870. Alternatively: ITP + Oxaloacetate <=> IDP + Phosphoenolpyruvate + CO2 (R00726, EC 4.1.1.32). Catalysed by phosphoenolpyruvate carboxykinase (GTP): ACETK8_12870.
2. Phosphoenolpyruvate <=> 2-Phospho-D-glycerate. 2-Phospho-D-glycerate <=> Phosphoenolpyruvate + H2O (R00658, EC 4.2.1.11). Catalysed by enolase 1/2/3: eno (ACETK8_11400).
3. 2-Phospho-D-glycerate <=> 3-Phospho-D-glycerate (R01518, EC 5.4.2.11). Catalysed by 2,3-bisphosphoglycerate-dependent phosphoglycerate mutase: gpmA (ACETK8_01855).
4. 3-Phospho-D-glycerate <=> 3-Phospho-D-glyceroyl phosphate. ATP + 3-Phospho-D-glycerate <=> ADP + 3-Phospho-D-glyceroyl phosphate (R01512, EC 2.7.2.3). Catalysed by phosphoglycerate kinase: pgk (ACETK8_06375).
5. 3-Phospho-D-glyceroyl phosphate <=> D-Glyceraldehyde 3-phosphate. D-Glyceraldehyde 3-phosphate + Orthophosphate + NAD+ <=> 3-Phospho-D-glyceroyl phosphate + NADH + H+ (R01061, EC 1.2.1.12, 1.2.1.59). Catalysed by glyceraldehyde 3-phosphate dehydrogenase (phosphorylating): gap (ACETK8_06380); glyceraldehyde-3-phosphate dehydrogenase (NAD(P)+) (phosphorylating): ACETK8_00795. Alternatively: D-Glyceraldehyde 3-phosphate + Orthophosphate + NADP+ <=> 3-Phospho-D-glyceroyl phosphate + NADPH + H+ (R01063, EC 1.2.1.59). Catalysed by glyceraldehyde-3-phosphate dehydrogenase (NAD(P)+) (phosphorylating): ACETK8_00795.
6. D-Glyceraldehyde 3-phosphate <=> Glycerone phosphate (R01015, EC 5.3.1.1). Catalysed by triosephosphate isomerase (TIM): tpiA (ACETK8_11515).
7. Glycerone phosphate + D-Glyceraldehyde 3-phosphate <=> D-Fructose 1,6-bisphosphate. D-Fructose 1,6-bisphosphate <=> Glycerone phosphate + D-Glyceraldehyde 3-phosphate (R01068, EC 4.1.2.13). Catalysed by fructose-bisphosphate aldolase, class II: fba (ACETK8_06355).
8. D-Fructose 1,6-bisphosphate => D-Fructose 6-phosphate. D-Fructose 1,6-bisphosphate + H2O <=> D-Fructose 6-phosphate + Orthophosphate (R00762, EC 3.1.3.11). Catalysed by fructose-1,6-bisphosphatase II / sedoheptulose-1,7-bisphosphatase: glpX (ACETK8_11120).

Pyruvate oxidation, pyruvate => acetyl-CoA (module M00307, complete in this genome):
1. Pyruvate + Thiamin diphosphate => 2-(alpha-Hydroxyethyl)thiamine diphosphate. Pyruvate + Thiamin diphosphate <=> 2-(alpha-Hydroxyethyl)thiamine diphosphate + CO2 (R00014, EC 1.2.4.1). Catalysed by pyruvate dehydrogenase E1 component subunit alpha: pdhA (ACETK8_11410); pyruvate dehydrogenase E1 component subunit beta: ACETK8_11415.
2. 2-(alpha-Hydroxyethyl)thiamine diphosphate + Enzyme N6-(lipoyl)lysine <=> [Dihydrolipoyllysine-residue acetyltransferase] S-acetyldihydrolipoyllysine + Thiamin diphosphate (R03270, EC 1.2.4.1). Catalysed by pyruvate dehydrogenase E1 component subunit alpha: pdhA; pyruvate dehydrogenase E1 component subunit beta: ACETK8_11415.
3. [Dihydrolipoyllysine-residue acetyltransferase] S-acetyldihydrolipoyllysine <=> Acetyl-CoA + Enzyme N6-(dihydrolipoyl)lysine. Acetyl-CoA + Enzyme N6-(dihydrolipoyl)lysine <=> CoA + [Dihydrolipoyllysine-residue acetyltransferase] S-acetyldihydrolipoyllysine (R02569, EC 2.3.1.12). Catalysed by pyruvate dehydrogenase E2 component (dihydrolipoyllysine-residue acetyltransferase): ACETK8_11430.
- Alternative to steps 1-3: Pyruvate => Acetyl-CoA. Pyruvate + CoA + NAD+ <=> Acetyl-CoA + CO2 + NADH + H+ (R00209, EC 1.2.1.104). Catalysed by pyruvate dehydrogenase E1 component subunit alpha: pdhA; pyruvate dehydrogenase E1 component subunit beta: ACETK8_11415; dihydrolipoyl dehydrogenase: lpdA (ACETK8_00580), lpdA (ACETK8_03500), lpdA (ACETK8_11445), lpdA (ACETK8_13475); pyruvate dehydrogenase E2 component (dihydrolipoyllysine-residue acetyltransferase): ACETK8_11430.
4. Enzyme N6-(dihydrolipoyl)lysine <=> Enzyme N6-(lipoyl)lysine. Enzyme N6-(dihydrolipoyl)lysine + NAD+ <=> Enzyme N6-(lipoyl)lysine + NADH + H+ (R07618, EC 1.8.1.4). Catalysed by dihydrolipoyl dehydrogenase: lpdA.

Glycolysis (Embden-Meyerhof pathway), glucose => pyruvate (module M00001, partly present):
1. alpha-D-Glucose => alpha-D-Glucose 6-phosphate. ATP + alpha-D-Glucose <=> ADP + alpha-D-Glucose 6-phosphate (R01786, EC 2.7.1.2). Catalysed by glucokinase: glk (ACETK8_05175).
2. alpha-D-Glucose 6-phosphate <=> D-Fructose 6-phosphate (R13199, EC 5.3.1.9). Catalysed by glucose-6-phosphate isomerase: pgi (ACETK8_01770).
3. D-Fructose 6-phosphate => D-Fructose 1,6-bisphosphate. Reaction R00756 or R05805. No gene is listed for this step.
4. D-Fructose 1,6-bisphosphate <=> Glycerone phosphate + D-Glyceraldehyde 3-phosphate. Reaction R01068 (fba), as in step 7 of module M00003.
5. Glycerone phosphate <=> D-Glyceraldehyde 3-phosphate. Reaction R01015 (tpiA), as in step 6 of module M00003.
6. D-Glyceraldehyde 3-phosphate <=> 3-Phospho-D-glyceroyl phosphate. Reaction R01061 (gap, ACETK8_00795), as in step 5 of module M00003. Alternatively: Reaction R01063 (ACETK8_00795), as in step 5 of module M00003.
7. 3-Phospho-D-glyceroyl phosphate <=> 3-Phospho-D-glycerate. Reaction R01512 (pgk), as in step 4 of module M00003.
8. 3-Phospho-D-glycerate <=> 2-Phospho-D-glycerate. Reaction R01518 (gpmA), as in step 3 of module M00003.
9. 2-Phospho-D-glycerate <=> Phosphoenolpyruvate. Reaction R00658 (eno), as in step 2 of module M00003.
10. Phosphoenolpyruvate => Pyruvate. ATP + Pyruvate <=> ADP + Phosphoenolpyruvate (R00200, EC 2.7.1.40). Catalysed by pyruvate kinase: pyk (ACETK8_17725).

Further reactions:
- alpha-D-Glucose <=> beta-D-Glucose (R01602, EC 5.1.3.3). Catalysed by aldose 1-epimerase: ACETK8_18810.
- beta-D-Glucose => beta-D-Glucose 6-phosphate. ATP + beta-D-Glucose <=> ADP + beta-D-Glucose 6-phosphate (R01600, EC 2.7.1.2). Catalysed by glucokinase: glk.
- alpha-D-Glucose 6-phosphate <=> beta-D-Glucose 6-phosphate (R02739, EC 5.3.1.9). Catalysed by glucose-6-phosphate isomerase: pgi.
- alpha-D-Glucose 6-phosphate <=> beta-D-Fructose 6-phosphate (R02740, EC 5.3.1.9). Catalysed by glucose-6-phosphate isomerase: pgi.
- Pyruvate <=> Phosphoenolpyruvate. ATP + Pyruvate + Orthophosphate <=> AMP + Phosphoenolpyruvate + Diphosphate (R00206, EC 2.7.9.1). Catalysed by pyruvate, orthophosphate dikinase: ppdK (ACETK8_16730).
- Acetate => Acetyl-CoA. ATP + Acetate + CoA <=> AMP + Diphosphate + Acetyl-CoA (R00235, EC 6.2.1.1). Catalysed by acetyl-CoA synthetase: acs (ACETK8_08165).
- Acetaldehyde <=> Acetate. Acetaldehyde + NADP+ + H2O <=> Acetate + NADPH + H+ (R00711, EC 1.2.1.-). Catalysed by aldehyde dehydrogenase: ACETK8_18240.
- (S)-Lactate <=> Pyruvate. (S)-Lactate + NAD+ <=> Pyruvate + NADH + H+ (R00703, EC 1.1.1.27). Catalysed by L-lactate dehydrogenase: ACETK8_00815.
- Ethanol <=> Acetaldehyde. Ethanol + NADP+ <=> Acetaldehyde + NADPH + H+ (R00746, EC 1.1.1.2). Catalysed by alcohol dehydrogenase (NADP+): ACETK8_12920.
- Ethanol <=> Acetaldehyde. Ethanol + NAD+ <=> Acetaldehyde + NADH + H+ (R00754, EC 1.1.1.1). Catalysed by S-(hydroxymethyl)glutathione dehydrogenase / alcohol dehydrogenase: ACETK8_18030.
- D-Glucose 1-phosphate <=> alpha-D-Glucose 6-phosphate (R00959, EC 5.4.2.2). Catalysed by phosphoglucomutase: ACETK8_14440; phosphomannomutase / phosphoglucomutase: ACETK8_01860.

Modules complete in this genome:
- Glycolysis, core module involving three-carbon compounds (M00002)
- Gluconeogenesis, oxaloacetate => fructose-6P (M00003)
- Pyruvate oxidation, pyruvate => acetyl-CoA (M00307)
